Gut microbiome atlas model msp_1031: Methane metabolism
Organism: unclassified Sutterella (metagenomic species pangenome msp_1031)
4 reactions.
The model file names no subsystems; reactions are grouped by the subsystem or pathway that their identifiers have in BiGG, VMH, KEGG or MetaCyc, so a group may be only a fragment of its pathway.

1. rxn07849, EC 1.2.99.5
   H2O + Formylmethanofuran ⇌ Formate + Methanofuran  (cytosol)

2. ATP:D-fructose-6-phosphate 1-phosphotransferase (rxn00545), EC 2.7.1.11
   ATP + D-fructose-6-phosphate → ADP + D-fructose-1,6-bisphosphate  (cytosol)

3. D-Fructose-1,6-bisphosphate 1-phosphohydrolase (rxn00549), EC 3.1.3.11
   H2O + D-fructose-1,6-bisphosphate → Phosphate + H+ + D-fructose-6-phosphate  (cytosol)

4. D-Fructose-1,6-bisphosphate D-glyceraldehyde-3-phosphate-lyase (rxn00786), EC 4.1.2.13
   D-fructose-1,6-bisphosphate ⇌ Glycerone-phosphate + Glyceraldehyde3-phosphate  (cytosol)